Amino acid metabolism > degradation > lysine > D-2-hydroxyglutarate dehydrogenase
Chara braunii, MapMan bin assignment (PLAZA 5.0)

Identifier: 4.2.4.4
Parent bin: Amino acid metabolism > degradation > lysine

Genes assigned to this bin (1):
- CBR_g3549
